D-alanine biosynthesis in Thermodesulfobium narugense DSM 14796

Class: Amino-acid biosynthesis. Proteins placed by automatic annotation (unreviewed entries).

Sub-pathway: D-alanine from L-alanine
Step 1 of 1: alanine racemase (EC 5.1.1.1). Genes: Thena_0239 (M1E5X7)
  L-alanine = D-alanine [RHEA:20249]
